Polypeptide chain elongation in Ahniella affigens

Class: Protein biosynthesis. Proteins placed by automatic annotation (unreviewed entries).

Other members. Genes: efp (C7S18_13170, A0A2P1PTE6)
